L-cysteine biosynthesis in Blastomyces percursus

Class: Amino-acid biosynthesis. Proteins placed by automatic annotation (unreviewed entries).

Sub-pathway: L-cysteine from L-homocysteine and L-serine
Step 1 of 2: cystathionine beta-synthase (EC 4.2.1.22). Genes: ACJ73_04497 (A0A1J9Q7U8)
  L-homocysteine + L-serine = L,L-cystathionine + H2O [RHEA:10112]
